One carbon pool by folate - Streptococcus lutetiensis
KEGG pathway slu00670
Organism: Streptococcus lutetiensis (Prokaryotes > Bacteria > Bacilli > Streptococcus)
The steps and any description are KEGG's general ones. This genome's genes are matched to them by orthology.
Class: Metabolism > Metabolism of cofactors and vitamins

[C1-unit interconversion, prokaryotes (module M00140, partly present)]
1. Tetrahydrofolate <=> 5,10-Methylenetetrahydrofolate. Reaction R00945. No gene is listed for this step.
2. 5,10-Methylenetetrahydrofolate <=> 5,10-Methenyltetrahydrofolate. 5,10-Methylenetetrahydrofolate + NADP+ <=> 5,10-Methenyltetrahydrofolate + NADPH (R01220, EC 1.5.1.5). Catalysed by methylenetetrahydrofolate dehydrogenase (NADP+) / methenyltetrahydrofolate cyclohydrolase: KE3_0582.
3. 5,10-Methenyltetrahydrofolate <=> 10-Formyltetrahydrofolate. 5,10-Methenyltetrahydrofolate + H2O <=> 10-Formyltetrahydrofolate + H+ (R01655, EC 3.5.4.9). Catalysed by methylenetetrahydrofolate dehydrogenase (NADP+) / methenyltetrahydrofolate cyclohydrolase: KE3_0582.
4. 10-Formyltetrahydrofolate <=> Tetrahydrofolate. Tetrahydrofolate + Formate + ATP <=> ADP + Orthophosphate + 10-Formyltetrahydrofolate (R00943, EC 6.3.4.3). Catalysed by formate--tetrahydrofolate ligase: KE3_1041.

[Further reactions]
  L-Methionine => S-Adenosyl-L-methionine. Orthophosphate + Diphosphate + S-Adenosyl-L-methionine <=> ATP + L-Methionine + H2O (R00177, EC 2.5.1.6). Catalysed by S-adenosylmethionine synthetase: KE3_0672.
  5-Methyltetrahydrofolate <=> Tetrahydrofolate. 5-Methyltetrahydrofolate + L-Homocysteine <=> Tetrahydrofolate + L-Methionine (R00946, EC 2.1.1.13). Catalysed by methionine synthase / methylenetetrahydrofolate reductase (NADH): KE3_1195.
  5,10-Methylenetetrahydrofolate <=> Dihydrofolate. dUMP + 5,10-Methylenetetrahydrofolate <=> Dihydrofolate + dTMP (R02101, EC 2.1.1.45). Catalysed by thymidylate synthase: KE3_1151.
  Dihydrofolate <=> Tetrahydrofolate. Tetrahydrofolate + NAD+ <=> Dihydrofolate + NADH + H+ (R00936, EC 1.5.1.3). Catalysed by dihydrofolate reductase: KE3_1150.
  Dihydrofolate <=> Tetrahydrofolate. Tetrahydrofolate + NADP+ <=> Dihydrofolate + NADPH + H+ (R00939, EC 1.5.1.3). Catalysed by dihydrofolate reductase: KE3_1150.
  5,10-Methylenetetrahydrofolate => 5-Methyltetrahydrofolate. 5-Methyltetrahydrofolate + NAD+ <=> 5,10-Methylenetetrahydrofolate + NADH + H+ (R07168, EC 1.5.1.54). Catalysed by methionine synthase / methylenetetrahydrofolate reductase (NADH): KE3_1195.
  Folinic acid => 5,10-Methenyltetrahydrofolate. ATP + Folinic acid + H+ <=> ADP + Orthophosphate + 5,10-Methenyltetrahydrofolate (R02301, EC 6.3.3.2). Catalysed by 5-formyltetrahydrofolate cyclo-ligase: KE3_1898.
  10-Formyltetrahydrofolate <=> Tetrahydrofolate. 10-Formyltetrahydrofolate + 1-(5'-Phosphoribosyl)-5-amino-4-imidazolecarboxamide <=> Tetrahydrofolate + 1-(5'-Phosphoribosyl)-5-formamido-4-imidazolecarboxamide (R04560, EC 2.1.2.3). Catalysed by phosphoribosylaminoimidazolecarboxamide formyltransferase / IMP cyclohydrolase: KE3_0329.
  Folate => Tetrahydrofolate. Tetrahydrofolate + 2 NAD+ <=> Folate + 2 NADH + 2 H+ (R00937, EC 1.5.1.3). Catalysed by dihydrofolate reductase: KE3_1150.
  Folate => Tetrahydrofolate. Tetrahydrofolate + 2 NADP+ <=> Folate + 2 NADPH + 2 H+ (R00940, EC 1.5.1.3). Catalysed by dihydrofolate reductase: KE3_1150.
  Folate <=> Dihydrofolate. Dihydrofolate + NAD+ <=> Folate + NADH + H+ (R02235, EC 1.5.1.3). Catalysed by dihydrofolate reductase: KE3_1150.
  Folate <=> Dihydrofolate. Dihydrofolate + NADP+ <=> Folate + NADPH + H+ (R02236, EC 1.5.1.3). Catalysed by dihydrofolate reductase: KE3_1150.

[Other genes on the map]
  KE3_0913: dihydrolipoamide dehydrogenase [K00382; EC 1.8.1.4]
